RNA processing > organelle machinery > RNA modification > C-to-U RNA editing > PPR-type RNA editing factor activities > RNA editing factor (MEF19)
Glycine max, MapMan bin assignment (MapMan store resource 533)

Identifier: 16.6.2.2.4.14
Parent bin: RNA processing > organelle machinery > RNA modification > C-to-U RNA editing > PPR-type RNA editing factor activities

Genes assigned to this bin (1):
- LOC100782218 (putative pentatricopeptide repeat-containing protein At3g05240)
